Pathway: Other glycan degradation - Amphibacillus xylanus
KEGG pathway axl00511
Organism: Amphibacillus xylanus (Prokaryotes > Bacteria > Bacilli > Amphibacillus)
Derived from the reference map by orthology, which does not show that the pathway is active here.
Class: Metabolism > Glycan biosynthesis and metabolism

[Genes]
AXY_05680: hypothetical protein [K01190; EC 3.2.1.23]
AXY_19580: beta-galactosidase [K01190; EC 3.2.1.23]
AXY_22760: hypothetical protein [K01190; EC 3.2.1.23]
AXY_22320: putative glycoside hydrolase [K01192; EC 3.2.1.25]
AXY_20270: putative amidase [K23989; EC 3.2.1.96]
AXY_07680: hypothetical protein [K15923; EC 3.2.1.51]
